Purine metabolism - Cryptococcus depauperatus
KEGG pathway cdep00230
Organism: Cryptococcus depauperatus (Eukaryotes > Fungi > Basidiomycetes > Tremellomycetes)
Projected from a reference pathway through KEGG orthologs, so not all of it need apply to this organism.
Class: Metabolism > Nucleotide metabolism

Adenine ribonucleotide biosynthesis, IMP => ADP,ATP (module M00049, complete in this genome)
Step 1: IMP => N6-(1,2-Dicarboxyethyl)-AMP. GTP + IMP + L-Aspartate <=> GDP + Orthophosphate + N6-(1,2-Dicarboxyethyl)-AMP (R01135, EC 6.3.4.4). Catalysed by adenylosuccinate synthase: L203_105535 (91089744).
Step 2: N6-(1,2-Dicarboxyethyl)-AMP => AMP. N6-(1,2-Dicarboxyethyl)-AMP <=> Fumarate + AMP (R01083, EC 4.3.2.2). Catalysed by adenylosuccinate lyase: L203_105182 (91089391).
Step 3: AMP <=> ADP. ATP + AMP <=> 2 ADP (R00127, EC 2.7.4.3). Catalysed by adenylate kinase: L203_105326 (91089535); adenylate kinase: L203_105685 (91089894). Alternatively: Nucleoside triphosphate + AMP <=> NDP + ADP (R00333, EC 2.7.4.10). Catalysed by nucleoside-triphosphate--adenylate kinase: L203_102823 (91087034).
Step 4: ADP <=> ATP. ATP + NDP <=> ADP + Nucleoside triphosphate (R00331, EC 2.7.4.6). Catalysed by nucleoside-diphosphate kinase: L203_102045 (91086257), L203_104709 (91088919).

Guanine ribonucleotide biosynthesis, IMP => GDP,GTP (module M00050, complete in this genome)
Step 1: IMP => Xanthosine 5'-phosphate. IMP + NAD+ + H2O <=> Xanthosine 5'-phosphate + NADH + H+ (R01130, EC 1.1.1.205). Catalysed by IMP dehydrogenase: L203_103696 (91087906).
Step 2: Xanthosine 5'-phosphate => GMP. ATP + Xanthosine 5'-phosphate + Ammonia <=> AMP + Diphosphate + GMP (R01230, EC 6.3.5.2). Catalysed by GMP synthase (glutamine-hydrolysing): L203_102518 (91086730). Alternatively: ATP + Xanthosine 5'-phosphate + L-Glutamine + H2O <=> AMP + Diphosphate + GMP + L-Glutamate (R01231, EC 6.3.5.2). Catalysed by GMP synthase (glutamine-hydrolysing): L203_102518.
Step 3: GMP <=> GDP. ATP + GMP <=> ADP + GDP (R00332, EC 2.7.4.8). Catalysed by guanylate kinase: L203_104099 (91088309).
Step 4: GDP <=> GTP. ATP + GDP <=> ADP + GTP (R00330, EC 2.7.4.6). Catalysed by nucleoside-diphosphate kinase: L203_102045, L203_104709.

Deoxyribonucleotide biosynthesis, ADP/GDP/CDP/UDP => dATP/dGTP/dCTP/dUTP (module M00053, complete in this genome)
Step 1: ADP => dADP. dADP + Thioredoxin disulfide + H2O <=> Thioredoxin + ADP (R02017, EC 1.17.4.1). Catalysed by ribonucleoside-diphosphate reductase subunit M1: L203_101077 (91085291); ribonucleoside-diphosphate reductase subunit M2: L203_102551 (91086763), L203_106189 (91090397).
Step 2: dADP <=> dATP. ATP + dADP <=> ADP + dATP (R01137, EC 2.7.4.6). Catalysed by nucleoside-diphosphate kinase: L203_102045, L203_104709.
Step 3: New starting compound: GDP => dGDP. dGDP + Thioredoxin disulfide + H2O <=> GDP + Thioredoxin (R02019, EC 1.17.4.1). Catalysed by ribonucleoside-diphosphate reductase subunit M1: L203_101077; ribonucleoside-diphosphate reductase subunit M2: L203_102551, L203_106189.
Step 4: dGDP <=> dGTP. ATP + dGDP <=> ADP + dGTP (R01857, EC 2.7.4.6). Catalysed by nucleoside-diphosphate kinase: L203_102045, L203_104709.
Step 5: New starting compound: CDP => dCDP. dCDP + Thioredoxin disulfide + H2O <=> Thioredoxin + CDP (R02024, EC 1.17.4.1). Catalysed by ribonucleoside-diphosphate reductase subunit M1: L203_101077; ribonucleoside-diphosphate reductase subunit M2: L203_102551, L203_106189.
Step 6: dCDP => dCTP. ATP + dCDP <=> ADP + dCTP (R02326, EC 2.7.4.6). Catalysed by nucleoside-diphosphate kinase: L203_102045, L203_104709.
Step 7: New starting compound: UDP => dUDP. dUDP + Thioredoxin disulfide + H2O <=> Thioredoxin + UDP (R02018, EC 1.17.4.1). Catalysed by ribonucleoside-diphosphate reductase subunit M1: L203_101077; ribonucleoside-diphosphate reductase subunit M2: L203_102551, L203_106189.
Step 8: dUDP => dUTP. ATP + dUDP <=> ADP + dUTP (R02331, EC 2.7.4.6). Catalysed by nucleoside-diphosphate kinase: L203_102045, L203_104709.

De novo purine biosynthesis, PRPP + glutamine => IMP (module M00048, partly present)
Step 1: 5-Phospho-alpha-D-ribose 1-diphosphate + L-Glutamine => 5-Phosphoribosylamine. 5-Phosphoribosylamine + Diphosphate + L-Glutamate <=> L-Glutamine + 5-Phospho-alpha-D-ribose 1-diphosphate + H2O (R01072, EC 2.4.2.14). Catalysed by amidophosphoribosyltransferase: L203_105539 (91089748).
Step 2: 5-Phosphoribosylamine => 5'-Phosphoribosylglycinamide. ATP + 5-Phosphoribosylamine + Glycine <=> ADP + Orthophosphate + 5'-Phosphoribosylglycinamide (R04144, EC 6.3.4.13). Catalysed by phosphoribosylamine--glycine ligase / phosphoribosylformylglycinamidine cyclo-ligase: L203_106056 (91090264).
Step 3: 5'-Phosphoribosylglycinamide => 5'-Phosphoribosyl-N-formylglycinamide. 10-Formyltetrahydrofolate + 5'-Phosphoribosylglycinamide <=> Tetrahydrofolate + 5'-Phosphoribosyl-N-formylglycinamide (R04325, EC 2.1.2.2). Catalysed by phosphoribosylglycinamide formyltransferase: L203_101016 (91085230).
Step 4: 5'-Phosphoribosyl-N-formylglycinamide => 2-(Formamido)-N1-(5'-phosphoribosyl)acetamidine. ATP + 5'-Phosphoribosyl-N-formylglycinamide + L-Glutamine + H2O <=> ADP + Orthophosphate + 2-(Formamido)-N1-(5'-phosphoribosyl)acetamidine + L-Glutamate (R04463, EC 6.3.5.3). Catalysed by phosphoribosylformylglycinamidine synthase: L203_100047 (91084263).
Step 5: 2-(Formamido)-N1-(5'-phosphoribosyl)acetamidine => Aminoimidazole ribotide. ATP + 2-(Formamido)-N1-(5'-phosphoribosyl)acetamidine <=> ADP + Orthophosphate + Aminoimidazole ribotide (R04208, EC 6.3.3.1). Catalysed by phosphoribosylamine--glycine ligase / phosphoribosylformylglycinamidine cyclo-ligase: L203_106056.
Step 6: Aminoimidazole ribotide => 5-Carboxyamino-1-(5-phospho-D-ribosyl)imidazole. Reaction R07404. No gene is listed for this step.
Step 7: 5-Carboxyamino-1-(5-phospho-D-ribosyl)imidazole <=> 1-(5-Phospho-D-ribosyl)-5-amino-4-imidazolecarboxylate. Reaction R07405. No gene is listed for this step.
Alternative to steps 6-7: Aminoimidazole ribotide <=> 1-(5-Phospho-D-ribosyl)-5-amino-4-imidazolecarboxylate. 1-(5-Phospho-D-ribosyl)-5-amino-4-imidazolecarboxylate <=> Aminoimidazole ribotide + CO2 (R04209, EC 4.1.1.21). Catalysed by phosphoribosylaminoimidazole carboxylase: L203_102036 (91086248).
Step 8: 1-(5-Phospho-D-ribosyl)-5-amino-4-imidazolecarboxylate <=> 1-(5'-Phosphoribosyl)-5-amino-4-(N-succinocarboxamide)-imidazole. Reaction R04591. No gene is listed for this step.
Step 9: 1-(5'-Phosphoribosyl)-5-amino-4-(N-succinocarboxamide)-imidazole <=> 1-(5'-Phosphoribosyl)-5-amino-4-imidazolecarboxamide. 1-(5'-Phosphoribosyl)-5-amino-4-(N-succinocarboxamide)-imidazole <=> Fumarate + 1-(5'-Phosphoribosyl)-5-amino-4-imidazolecarboxamide (R04559, EC 4.3.2.2). Catalysed by adenylosuccinate lyase: L203_105182.
Step 10: 1-(5'-Phosphoribosyl)-5-amino-4-imidazolecarboxamide => 1-(5'-Phosphoribosyl)-5-formamido-4-imidazolecarboxamide. 10-Formyltetrahydrofolate + 1-(5'-Phosphoribosyl)-5-amino-4-imidazolecarboxamide <=> Tetrahydrofolate + 1-(5'-Phosphoribosyl)-5-formamido-4-imidazolecarboxamide (R04560, EC 2.1.2.3). Catalysed by phosphoribosylaminoimidazolecarboxamide formyltransferase / IMP cyclohydrolase: L203_104772 (91088982).
Step 11: 1-(5'-Phosphoribosyl)-5-formamido-4-imidazolecarboxamide <=> IMP. IMP + H2O <=> 1-(5'-Phosphoribosyl)-5-formamido-4-imidazolecarboxamide (R01127, EC 3.5.4.10). Catalysed by phosphoribosylaminoimidazolecarboxamide formyltransferase / IMP cyclohydrolase: L203_104772.

Purine degradation, xanthine => urea (module M00546, partly present)
Step 1: Xanthine => Urate. Reaction R02103 or R02107. No gene is listed for this step.
Step 2: Urate => 5-Hydroxyisourate. Urate + Oxygen + H2O <=> 5-Hydroxyisourate + Hydrogen peroxide (R02106, EC 1.7.3.3). Catalysed by urate oxidase: L203_106072 (91090280).
Step 3: 5-Hydroxyisourate => 5-Hydroxy-2-oxo-4-ureido-2,5-dihydro-1H-imidazole-5-carboxylate. 5-Hydroxyisourate + H2O <=> 5-Hydroxy-2-oxo-4-ureido-2,5-dihydro-1H-imidazole-5-carboxylate (R06601, EC 3.5.2.17). Catalysed by 5-hydroxyisourate hydrolase: L203_102948 (91087159).
Step 4: 5-Hydroxy-2-oxo-4-ureido-2,5-dihydro-1H-imidazole-5-carboxylate => (S)-Allantoin. Reaction R06604. No gene is listed for this step.
Step 5: (S)-Allantoin <=> Allantoate. (S)-Allantoin + H2O <=> Allantoate (R02425, EC 3.5.2.5). Catalysed by allantoinase: L203_101778 (91085991).
Step 6: Allantoate <=> Urea. Allantoate + H2O <=> (S)-Ureidoglycolate + Urea (R02422, EC 3.5.3.4). Catalysed by allantoicase: L203_103955 (91088165).

Guanine ribonucleotide degradation, GMP => Urate (module M00959, partly present)
Step 1: GMP => Guanosine. GMP + H2O <=> Guanosine + Orthophosphate (R01227, EC 3.1.3.5). Catalysed by 5'-nucleotidase: L203_106393 (91090601).
Step 2: Guanosine <=> Guanine. Reaction R02147. No gene is listed for this step.
Step 3: Guanine => Xanthine. Guanine + H2O <=> Xanthine + Ammonia (R01676, EC 3.5.4.3). Catalysed by guanine deaminase: L203_106046 (91090254).
Step 4: Xanthine => Urate. Reaction R02103 or R02107. No gene is listed for this step.

Further reactions
AMP => IMP. AMP + H2O <=> IMP + Ammonia (R00181, EC 3.5.4.6). Catalysed by AMP deaminase: L203_100581 (91084797).
IMP => Inosine. IMP + H2O <=> Inosine + Orthophosphate (R01126, EC 3.1.3.5). Catalysed by 5'-nucleotidase: L203_106393.
AMP => Adenosine. AMP + H2O <=> Adenosine + Orthophosphate (R00183, EC 3.1.3.5). Catalysed by 5'-nucleotidase: L203_106393.
D-Ribose 5-phosphate => 5-Phospho-alpha-D-ribose 1-diphosphate. ATP + D-Ribose 5-phosphate <=> AMP + 5-Phospho-alpha-D-ribose 1-diphosphate (R01049, EC 2.7.6.1). Catalysed by ribose-phosphate pyrophosphokinase: L203_101468 (91085681), L203_102349 (91086561).
1-(5'-Phosphoribosyl)-5-amino-4-imidazolecarboxamide <=> 5-Amino-4-imidazolecarboxyamide. 1-(5'-Phosphoribosyl)-5-amino-4-imidazolecarboxamide + Diphosphate <=> 5-Amino-4-imidazolecarboxyamide + 5-Phospho-alpha-D-ribose 1-diphosphate (R04378, EC 2.4.2.7). Catalysed by adenine phosphoribosyltransferase: L203_104018 (91088228).
dAMP <=> dADP. ATP + dAMP <=> ADP + dADP (R01547, EC 2.7.4.3). Catalysed by adenylate kinase: L203_105326; adenylate kinase: L203_105685.
dAMP <=> Deoxyadenosine. dAMP + H2O <=> Deoxyadenosine + Orthophosphate (R02088, EC 3.1.3.5, 3.1.3.89). Catalysed by 5'-nucleotidase: L203_106393; 5'-deoxynucleotidase: L203_104079 (91088289).
AMP <=> Adenine. AMP + Diphosphate <=> Adenine + 5-Phospho-alpha-D-ribose 1-diphosphate (R00190, EC 2.4.2.7). Catalysed by adenine phosphoribosyltransferase: L203_104018.
Adenosine <=> AMP. ATP + Adenosine <=> ADP + AMP (R00185, EC 2.7.1.20). Catalysed by adenosine kinase: L203_104072 (91088282).
Xanthosine 5'-phosphate => Xanthosine. Xanthosine 5'-phosphate + H2O <=> Xanthosine + Orthophosphate (R02719, EC 3.1.3.5). Catalysed by 5'-nucleotidase: L203_106393.
Urea => HCO3- + Ammonia. Urea + 2 H2O <=> HCO3- + 2 Ammonia (R13420, EC 3.5.1.5). Catalysed by urease: L203_105688 (91089897).
ADP => AMP. ADP + H2O <=> AMP + Orthophosphate (R00122, EC 3.6.1.5). Catalysed by Golgi apyrase: L203_103217 (91087428).
ATP => ADP. ATP + H2O <=> ADP + Orthophosphate (R00086, EC 3.6.1.5). Catalysed by Golgi apyrase: L203_103217.
ATP => 3',5'-Cyclic AMP. ATP <=> 3',5'-Cyclic AMP + Diphosphate (R00089, EC 4.6.1.1). Catalysed by adenylate cyclase: L203_105224 (91089433).
GDP => GMP. GDP + H2O <=> GMP + Orthophosphate (R00328, EC 3.6.1.5). Catalysed by Golgi apyrase: L203_103217.
dGTP => dGMP. dGTP + H2O <=> dGMP + Diphosphate (R01855, EC 3.6.1.-). Catalysed by XTP/dITP diphosphohydrolase: L203_103573 (91087784).
dGMP <=> Deoxyguanosine. dGMP + H2O <=> Deoxyguanosine + Orthophosphate (R01968, EC 3.1.3.5, 3.1.3.89). Catalysed by 5'-nucleotidase: L203_106393; 5'-deoxynucleotidase: L203_104079.
dGMP <=> dGDP. ATP + dGMP <=> ADP + dGDP (R02090, EC 2.7.4.8). Catalysed by guanylate kinase: L203_104099.
N6-Succino-2-amino-2'-deoxyadenylate => dZMP. N6-Succino-2-amino-2'-deoxyadenylate <=> dZMP + Fumarate (R12851, EC 4.3.2.2). Catalysed by adenylosuccinate lyase: L203_105182.
dZMP => dZDP. dZMP + ATP <=> dZDP + ADP (R12852, EC 2.7.4.8). Catalysed by guanylate kinase: L203_104099.
dZDP => dZTP. dZDP + ATP <=> dZTP + ADP (R12853, EC 2.7.4.6). Catalysed by nucleoside-diphosphate kinase: L203_102045, L203_104709.
GTP => GDP. GTP + H2O <=> GDP + Orthophosphate (R00335, EC 3.6.1.5). Catalysed by Golgi apyrase: L203_103217.
Guanosine 3'-diphosphate 5'-triphosphate <=> Guanosine 3',5'-bis(diphosphate). Guanosine 3'-diphosphate 5'-triphosphate + H2O <=> Guanosine 3',5'-bis(diphosphate) + Orthophosphate (R03409, EC 3.6.1.11). Catalysed by exopolyphosphatase: L203_106132 (91090340).
Guanosine 3',5'-bis(diphosphate) <=> GDP. Guanosine 3',5'-bis(diphosphate) + H2O <=> GDP + Diphosphate (R00336, EC 3.1.7.2). Catalysed by guanosine-3',5'-bis(diphosphate) 3'-pyrophosphohydrolase: L203_100219 (91084435).
GTP => 3',5'-Cyclic GMP. GTP <=> 3',5'-Cyclic GMP + Diphosphate (R00434, EC 4.6.1.1). Catalysed by adenylate cyclase: L203_105224.
P1,P3-Bis(5'-adenosyl) triphosphate => ADP. P1,P3-Bis(5'-adenosyl) triphosphate + H2O <=> ADP + AMP (R00187, EC 3.6.1.29). Catalysed by bis(5'-adenosyl)-triphosphatase: L203_105690 (91089899).
ITP => IDP. ITP + H2O <=> IDP + Orthophosphate (R00719, EC 3.6.1.5). Catalysed by Golgi apyrase: L203_103217.
IDP <=> ITP. ATP + IDP <=> ADP + ITP (R00722, EC 2.7.4.6). Catalysed by nucleoside-diphosphate kinase: L203_102045, L203_104709.
ITP => IMP. ITP + H2O <=> IMP + Diphosphate (R00720, EC 3.6.1.66). Catalysed by XTP/dITP diphosphohydrolase: L203_103573.
IDP => IMP. IDP + H2O <=> IMP + Orthophosphate (R00961, EC 3.6.1.5). Catalysed by Golgi apyrase: L203_103217.
ADP-ribose => D-Ribose 5-phosphate. ADP-ribose + H2O <=> AMP + D-Ribose 5-phosphate (R01054, EC 3.6.1.13, 3.6.1.-). Catalysed by ADP-ribose diphosphatase: L203_100756 (91084970).
alpha-D-Ribose 1-phosphate <=> D-Ribose 5-phosphate (R01057, EC 5.4.2.2). Catalysed by phosphoglucomutase: L203_106054 (91090262).
XTP => Xanthosine 5'-phosphate. XTP + H2O <=> Xanthosine 5'-phosphate + Diphosphate (R02720, EC 3.6.1.66). Catalysed by XTP/dITP diphosphohydrolase: L203_103573.
dIDP <=> dITP. ATP + dIDP <=> ADP + dITP (R03530, EC 2.7.4.6). Catalysed by nucleoside-diphosphate kinase: L203_102045, L203_104709.
dITP => 2'-Deoxyinosine 5'-phosphate. dITP + H2O <=> 2'-Deoxyinosine 5'-phosphate + Diphosphate (R03531, EC 3.6.1.66). Catalysed by XTP/dITP diphosphohydrolase: L203_103573.
Sulfate => Adenylyl sulfate. ATP + Sulfate <=> Diphosphate + Adenylyl sulfate (R00529, EC 2.7.7.4). Catalysed by sulfate adenylyltransferase: L203_101610 (91085823).
Adenylyl sulfate => 3'-Phosphoadenylyl sulfate. ATP + Adenylyl sulfate <=> ADP + 3'-Phosphoadenylyl sulfate (R00509, EC 2.7.1.25). Catalysed by adenylylsulfate kinase: L203_101072 (91085286).

Modules complete in this genome
Adenine ribonucleotide biosynthesis, IMP => ADP,ATP (M00049)
Guanine ribonucleotide biosynthesis, IMP => GDP,GTP (M00050)
Deoxyribonucleotide biosynthesis, ADP/GDP/CDP/UDP => dATP/dGTP/dCTP/dUTP (M00053)
PRPP biosynthesis, ribose-5P => PRPP (M00005)
